EMBL GEMs Belliella pelovolcani DSM 46698: Sulfur metabolism
Organism: Belliella pelovolcani DSM 46698
4 reactions and 2 genes.
The model file names no subsystems; reactions are grouped by the subsystem or pathway that their identifiers have in BiGG, VMH, KEGG or MetaCyc, so a group may be only a fragment of its pathway.

1. Adenosine 5'-phosphosulfate reductase;, EC 1.8.4.10
   Adenosine 5'-phosphosulfate + Reduced thioredoxin → AMP + 2 H+ + Sulfite + Oxidized thioredoxin  (cytosol)
   Genes: WP_076498736.1

2. Thiosulfate Reductase, EC 2.8.1.3
   2 Reduced glutathione + Thiosulfate ⇌ Oxidized glutathione + Hydrogen sulfide + Sulfite  (cytosol)

3. FMNH2 dependent monooxygenase
   Reduced FMN + O2 + Taurine → Aminoacetaldehyde + FMN + H+ + H2O + Sulfite  (cytosol)

4. Aminoacetaldehyde oxidation
   Aminoacetaldehyde + H2O + NAD+ → Glycine + 2 H+ + NADH  (cytosol)
   Genes: WP_076498867.1

Genes: WP_076498867.1, WP_076498736.1